One subsystem of AGORA2 Providencia stuartii MRSN 2154, a genome-scale metabolic model of Providencia stuartii MRSN 2154, version 2.01: 5 reactions and 6 genes.
Reactions are grouped by the subsystem they have in other AGORA2 strains.

reaction | equation | compartment | EC | gene rule | PMID
Propanoate:CoA ligase (AMP-forming) irreversible | ATP + H+ + Propionate => Propinol adenylate + Diphosphate | cytoplasm | - | S70_RS09960 or acs | -
Propinol Adenylate:Coa Ligase (AMP-Forming) Ec:6.2.1.17 Ec:6.2.1.1 | Propinol adenylate + CoA <=> AMP + H+ + Propanoyl-CoA | cytoplasm | 6.2.1.17 | S70_RS09960 or acs | -
ATP:(R)-Glycerate 3-Phosphotransferase Ec:2.7.1.31 | ATP + D-glycerate => 3-Phospho-D-glycerate + ADP + H+ | cytoplasm | 2.7.1.31 | S70_RS19210 or S70_RS19865 or pdxY | -
Isocitrate:NADP+ Oxidoreductase (Decarboxylating) Ec:1.1.1.42 | Isocitrate + NADP+ <=> oxalatosuccinate(3-) + H+ + NADPH | cytoplasm | 1.1.1.42 | S70_RS01400 | -
Oxalosuccinate:NADP+ Oxidoreductase (Decarboxylating) Ec:1.1.1.42 | oxalatosuccinate(3-) + H+ => 2-Oxoglutarate + CO2 | cytoplasm | 1.1.1.42 | S70_RS01400 | -

Genes: S70_RS01400, S70_RS09960, acs, S70_RS19210, S70_RS19865, pdxY

Subsystem: Unassigned